EMBL GEMs Shewanella sediminis HAW EB3: Energy Metabolism
Organism: Shewanella sediminis HAW EB3
6 reactions and 4 genes.
The model file names no subsystems; reactions are grouped by the subsystem or pathway that their identifiers have in BiGG, VMH, KEGG or MetaCyc, so a group may be only a fragment of its pathway.

1. Quinon:iron(III) oxidoreductase
   2 Fe3+ [extracellular space] + Ubiquinol [cytosol] => 2 Fe2+ [extracellular space] + 2 H+ [extracellular space] + Ubiquinone [cytosol]

2. Succinate dehydrogenase cytochrome b
   FADH2 + Ubiquinone => FAD + Ubiquinol  (cytosol)
   Genes: WP_012143045.1

3. Cytochrome b Cytochrome c electron transfer
   Ferrocytochrome c C42H53FeN8O6S2 + Ferricytochrome c <=> Ferricytochrome b + Ferrocytochrome C  (cytosol)
   Genes: WP_012143022.1

4. Cytochrome b Menaquinone oxidoreductase
   Menaquinol 8 [cytosol] + 2 Ferricytochrome b [cytosol] => Menaquinone 8 [cytosol] + 2 H+ [periplasm] + 2 Ferrocytochrome c C42H53FeN8O6S2 [cytosol]

5. Ferredoxin NADPH linked hydrogenase
   2 H2 + NADP+ + Ferredoxin (oxidized form 4:2) <=> 3 H+ + NADPH + Ferredoxin (reduced form 4:2)  (cytosol)

6. NAD:FAD oxidoreductase
   FADH2 + 2 NAD+ + Ferredoxin (reduced form 4:2) <=> FAD + 2 NADH + Ferredoxin (oxidized form 4:2)  (cytosol)
   Genes: WP_012143564.1 and WP_041421755.1

Genes: WP_012143022.1, WP_012143564.1, WP_041421755.1, WP_012143045.1